Fructose and mannose metabolism in Arcobacter lekithochrous LFT 1 7
Subsystem of EMBL GEMs Arcobacter lekithochrous LFT 1 7, a genome-scale metabolic model of Arcobacter lekithochrous LFT 1 7. It holds 3 reactions and 3 genes.
The model file names no subsystems; reactions are grouped by the subsystem or pathway that their identifiers have in BiGG, VMH, KEGG or MetaCyc, so a group may be only a fragment of its pathway.

1. D Fructose 1 phosphate D glyceraldehyde 3 phosphate lyase (FBA2), EC 4.1.2.13
   D-Fructose 1-phosphate <-> Dihydroxyacetone phosphate + D-Glyceraldehyde  (cytosol)

2. Mannose 1 phosphate guanylyltransferase (MAN1PT), EC 2.7.7.13
   GTP + H+ + D-Mannose 1-phosphate -> GDP-D-mannose + Diphosphate  (cytosol)
   Genes: WP_071627151.1 or WP_071627677.1

3. D sorbitol dehydrogenase  D fructose producing (SBTD_D2), EC 1.1.1.15
   NAD+ + D-Sorbitol -> D-Fructose + H+ + NADH  (cytosol)
   Genes: WP_071627157.1

Genes: WP_071627151.1, WP_071627677.1, WP_071627157.1